Urate degradation in Paracoccus jeotgali

Class: Purine metabolism. Proteins placed by automatic annotation (unreviewed entries).

Other members. Genes: CYR75_10205 (A0A2K9MG26)
